# Protein biosynthesis > mRNA quality control > NGD No-Go Decay > DOM34-HBS1 aberrant mRNA detection complex > GTPase component HBS1/SPL33/SKI7

Organism: Hordeum vulgare
Source: MapMan bin assignment (PLAZA 5.0)

Genes assigned to this bin (2):
- Horvu_MOREX_2H01G631400
- Horvu_MOREX_2H01G742900

Identifier: 17.3.3.1.2
Parent bin: Protein biosynthesis > mRNA quality control > NGD No-Go Decay > DOM34-HBS1 aberrant mRNA detection complex
